A KEGG organism pathway
Organism: Enhydra lutris kenyoni (northern sea otter) (Eukaryotes > Animals > Mammals > Carnivora)
Derived from the reference map by orthology, which does not show that the pathway is active here.

## Interactions and regulation (reference wiring, genes placed by orthology)
Key: -> activation, -| inhibition, => induced expression, =| repressed expression, --- binding, -+- dissociation, ..> indirect effect, -/- lost interaction, ... state change.
111139034 [F11R] group (111139034 [F11R], 111151830 [JAM2], 111153812 [JAM3], 111155830 [JAM4]) --- TJP1
111154187 [ADAM17] -> 111141144 [HBEGF]
111141144 [HBEGF] -> 111157042 [EGFR]
111149115 [IL8] -> 111144916 [CXCR1]/111145052 [CXCR2]
111144916 [CXCR1]/111145052 [CXCR2] ..> 111153288 [ADAM10]
111153288 [ADAM10] -> 111141144 [HBEGF]
111153227 [CSK] -| 111141563 [SRC]/111155370 [LYN]
111154419 [PAK1] -> 111158123 [MAP3K14]
111154419 [PAK1] ..> 111161210 [MAP2K4] (phosphorylation)
111158123 [MAP3K14] -> the complex of CHUK + IKBKG + 111144397 [IKBKB] (phosphorylation)
111161210 [MAP2K4] -> 111144860 [JNK]/111154016 [JNK]/111158897 [JNK] (phosphorylation)
111144860 [JNK]/111154016 [JNK]/111158897 [JNK] -> JUN
JUN => 111149115 [IL8]; 111148819 [CXCL1_2_3]/111149266 [CXCL1_2_3]
CHUK -> 111140276 [NFKBIA] (phosphorylation)
111140276 [NFKBIA] -+- 111153611 [NFKB1]/111149956 [RELA]
111153611 [NFKB1]/111149956 [RELA] => 111151516 [CCL5]; 111148819 [CXCL1_2_3]/111149266 [CXCL1_2_3]; 111149115 [IL8]
111144397 [IKBKB] -> 111140276 [NFKBIA] (phosphorylation)
111152183 [P38] group (111152183 [P38], 111152267 [P38], 111157625 [P38], 111157628 [P38]) => 111149115 [IL8]; 111148819 [CXCL1_2_3]/111149266 [CXCL1_2_3]
PTPRZ1 ..> 111151638 [GIT1] (phosphorylation)
111147440 [NOD1] ..> 111153611 [NFKB1]/111149956 [RELA]
TCIRG1 group (TCIRG1, ATP6V0A1, ATP6V0A4, ATP6V0A2, ATP6V0C, ATP6V0B, 111155413 [ATPeV1H], 111151188 [ATPeV1A], 111146695 [ATPeV0D], 111152837 [ATPeV0D], 111148052 [ATPeV1B], 111155049 [ATPeV1B], 111146645 [ATPeV1C], 111154195 [ATPeV1C], 111148774 [ATPeV1D], 111155954 [ATPeV1E], 111159822 [ATPeV1E], 111152026 [ATPeV1F], 111142544 [ATPeV1G], 111146191 [ATPeV1G], 111151163 [ATPeV1G], 111152277 [ATPeV1G], 111141215 [ATPeV0E], 111154444 [ATPeV0E], 111139189 [ATPeVS1]) is linked to H+ (relation type not given)

## Genes
111141423: 1-phosphatidylinositol 4,5-bisphosphate phosphodiesterase gamma-1 isoform X1 [K01116; EC 3.1.4.11]
111155413: V-type H+-transporting ATPase subunit H [K02144]
111151188: V-type proton ATPase catalytic subunit A [K02145; EC 7.1.2.2]
111146695: V-type H+-transporting ATPase subunit d [K02146]
111152837: V-type H+-transporting ATPase subunit d [K02146]
111148052: V-type proton ATPase subunit B, kidney isoform [K02147]
111155049: V-type proton ATPase subunit B, brain isoform [K02147]
111146645: V-type H+-transporting ATPase subunit C [K02148]
111154195: V-type H+-transporting ATPase subunit C [K02148]
111148774: V-type H+-transporting ATPase subunit D [K02149]
111155954: V-type H+-transporting ATPase subunit E [K02150]
111159822: V-type H+-transporting ATPase subunit E [K02150]
111152026: V-type H+-transporting ATPase subunit F [K02151]
111142544: V-type H+-transporting ATPase subunit G [K02152]
111146191: V-type H+-transporting ATPase subunit G [K02152]
111151163: V-type H+-transporting ATPase subunit G [K02152]
111152277: V-type H+-transporting ATPase subunit G [K02152]
111141215: V-type H+-transporting ATPase subunit e [K02153]
111154444: V-type H+-transporting ATPase subunit e [K02153]
TCIRG1 (111150062): V-type proton ATPase 116 kDa subunit a [K02154]
ATP6V0A1 (111151299): V-type proton ATPase 116 kDa subunit a isoform X1 [K02154]
ATP6V0A4 (111151992): V-type proton ATPase 116 kDa subunit a [K02154]
ATP6V0A2 (111156406): V-type proton ATPase 116 kDa subunit a [K02154]
ATP6V0C (111156039): V-type H+-transporting ATPase 16kDa proteolipid subunit [K02155]
111144607: caspase-3 [K02187; EC 3.4.22.56]
111153611: nuclear factor NF-kappa-B p105 subunit [K02580]
ATP6V0B (111143472): V-type H+-transporting ATPase 21kDa proteolipid subunit [K03661]
111139189: V-type H+-transporting ATPase S1 subunit [K03662]
111144916: C-X-C chemokine receptor type 1 [K04175]
111157042: epidermal growth factor receptor isoform X1 [K04361; EC 2.7.10.1]
111145636: ras-related C3 botulinum toxin substrate 1 isoform X1 [K04392]
111154823: cell division control protein 42 homolog isoform X1 [K04393]
111154419: serine/threonine-protein kinase PAK 1 [K04409; EC 2.7.11.1]
111161210: dual specificity mitogen-activated protein kinase kinase 4 isoform X1 [K04430; EC 2.7.12.2]
111144860: mitogen-activated protein kinase 8 [K04440; EC 2.7.11.24]
111154016: mitogen-activated protein kinase 10 isoform X1 [K04440; EC 2.7.11.24]
111158897: mitogen-activated protein kinase 9 isoform X1 [K04440; EC 2.7.11.24]
111152183: mitogen-activated protein kinase 14 isoform X1 [K04441; EC 2.7.11.24]
111152267: mitogen-activated protein kinase 13 [K04441; EC 2.7.11.24]
111157625: mitogen-activated protein kinase 11 isoform X1 [K04441; EC 2.7.11.24]
111157628: mitogen-activated protein kinase 12 isoform X1 [K04441; EC 2.7.11.24]
JUN (111143174): transcription factor AP-1 [K04448]
111158123: mitogen-activated protein kinase kinase kinase 14 [K04466; EC 2.7.11.25]
CHUK (111144921): inhibitor of nuclear factor kappa-B kinase subunit alpha isoform X1 [K04467; EC 2.7.11.10]
111140276: NF-kappa-B inhibitor alpha [K04734]
111149956: transcription factor p65 [K04735]
111145052: C-X-C chemokine receptor type 2 [K05050]
111151956: hepatocyte growth factor receptor [K05099; EC 2.7.10.1]
111148819: growth-regulated protein homolog gamma-like [K05505]
111149266: LOW QUALITY PROTEIN: growth-regulated alpha protein-like [K05505]
TJP1 (111152592): tight junction protein ZO-1 isoform X1 [K05701]
111141563: proto-oncogene tyrosine-protein kinase Src [K05704; EC 2.7.10.2]
111153227: tyrosine-protein kinase CSK [K05728; EC 2.7.10.4]
111151638: G protein-coupled receptor kinase interactor 1 [K05737]
111155370: tyrosine-protein kinase Lyn isoform X1 [K05854; EC 2.7.10.2]
111152978: 1-phosphatidylinositol 4,5-bisphosphate phosphodiesterase gamma-2 isoform X1 [K05859; EC 3.1.4.11]
111154187: disintegrin and metalloproteinase domain-containing protein 17 isoform X1 [K06059; EC 3.4.24.86]
111139034: junctional adhesion molecule 1 [K06089]
111153288: disintegrin and metalloproteinase domain-containing protein 10 isoform X1 [K06704; EC 3.4.24.81]
111151830: junctional adhesion molecule 2 [K06735]
111153812: junctional adhesion molecule 3 [K06785]
111155830: junctional adhesion molecule 4 [K06786]
111144397: inhibitor of nuclear factor kappa-B kinase subunit beta isoform X1 [K07209; EC 2.7.11.10]
IKBKG (111139191): NF-kappa-B essential modulator [K07210]
111154862: LOW QUALITY PROTEIN: tyrosine-protein phosphatase non-receptor type 11-like [K07293; EC 3.1.3.48]
PTPN11 (111156454): tyrosine-protein phosphatase non-receptor type 11 [K07293; EC 3.1.3.48]
PTPRZ1 (111151984): receptor-type tyrosine-protein phosphatase zeta [K08114; EC 3.1.3.48]
111141144: heparin-binding EGF-like growth factor [K08523]
111147440: nucleotide-binding oligomerization domain-containing protein 1 [K08727]
111149115: interleukin-8 [K10030]
111151516: C-C motif chemokine 5 [K12499]

This pathway is Epithelial cell signaling in Helicobacter pylori infection - Enhydra lutris kenyoni (northern sea otter).
KEGG pathway elk05120
Class: Human Diseases > Infectious disease: bacterial
